MapMan bin: Cell wall organisation > cellulose
Species: Oryza alta
Database: MapMan bin assignment (PLAZA 5.0)
Identifier: 21.1
Parent bin: Cell wall organisation
Child terms with annotated genes: Cell wall organisation > cellulose > cellulose synthase complex (CSC) (48); Cell wall organisation > cellulose > cellulose-hemicellulose network assembly (33); Cell wall organisation > cellulose > cellulose modification (16)

Cell wall organisation > cellulose > cellulose synthase complex (CSC) (48):
GWHGAZTO074025, GWHGAZTO082031, GWHGAZTO043435, GWHGAZTO061280, GWHGAZTO091001, GWHGAZTO037596, GWHGAZTO083548, GWHGAZTO010759, GWHGAZTO079968, GWHGAZTO034641, GWHGAZTO045397, GWHGAZTO090490, GWHGAZTO062890, GWHGAZTO086438, GWHGAZTO026019, GWHGAZTO046810, GWHGAZTO020359, GWHGAZTO023928, GWHGAZTO077376, GWHGAZTO051418, GWHGAZTO027502, GWHGAZTO067969, GWHGAZTO096518, GWHGAZTO049930, GWHGAZTO093971,
GWHGAZTO047269, GWHGAZTO057391, GWHGAZTO016188, GWHGAZTO071996, GWHGAZTO026568, GWHGAZTO046209, GWHGAZTO042530, GWHGAZTO090235, GWHGAZTO027253, GWHGAZTO005068, GWHGAZTO093286, GWHGAZTO030278, GWHGAZTO079303, GWHGAZTO081005, GWHGAZTO032248, GWHGAZTO031312, GWHGAZTO076456, GWHGAZTO032988, GWHGAZTO097847, GWHGAZTO042846, GWHGAZTO092879, GWHGAZTO008930, GWHGAZTO077122

Cell wall organisation > cellulose > cellulose-hemicellulose network assembly (33):
- GWHGAZTO092453
- GWHGAZTO030703
- GWHGAZTO074731
- GWHGAZTO088937
- GWHGAZTO073669
- GWHGAZTO044930
- GWHGAZTO062262
- GWHGAZTO093166
- GWHGAZTO098527
- GWHGAZTO080347
- GWHGAZTO086756
- GWHGAZTO030702
- GWHGAZTO076636
- GWHGAZTO026742
- GWHGAZTO054055
- GWHGAZTO009222
- GWHGAZTO010021
- GWHGAZTO080348
- GWHGAZTO061536
- GWHGAZTO034588
- GWHGAZTO074730
- GWHGAZTO040459
- GWHGAZTO095995
- GWHGAZTO009223
- GWHGAZTO044931
- GWHGAZTO049372
- GWHGAZTO024620
- GWHGAZTO044929
- GWHGAZTO092456
- GWHGAZTO024619
- GWHGAZTO023599
- GWHGAZTO083497
- GWHGAZTO002034

Cell wall organisation > cellulose > cellulose modification (16):
GWHGAZTO037887 GWHGAZTO079419 GWHGAZTO046067 GWHGAZTO040586 GWHGAZTO032085 GWHGAZTO082337 GWHGAZTO086699 GWHGAZTO002301 GWHGAZTO033277 GWHGAZTO072269 GWHGAZTO053901 GWHGAZTO020629 GWHGAZTO029737 GWHGAZTO040585 GWHGAZTO053900 GWHGAZTO054744
